Organism: Paenibacillus albicereus. Proteins placed by automatic annotation (unreviewed entries).

Sub-pathway: NH(3) and pyruvate from L-alanine
Step 1 of 1: alanine dehydrogenase (EC 1.4.1.1). Genes: ald (HGI30_04355, A0A6H2GU32)
  L-alanine + NAD(+) + H2O = pyruvate + NH4(+) + NADH + H(+) [RHEA:18405]

Pathway: L-alanine degradation via dehydrogenase pathway (amino-acid degradation) in Paenibacillus albicereus.
